# Orgyia leucostigma nucleopolyhedrovirus

Carbohydrate-active enzymes of this genome, by CAZy family (locus or protein name [GenBank protein]).
Taxonomy ID: 490711
Lineage: Viruses; Viruses incertae sedis; Naldaviricetes; Lefavirales; Baculoviridae; Alphabaculovirus; Alphabaculovirus orleucostigmae
Glycoside Hydrolases (GH) in 1 proteins; GlycosylTransferases (GT) in 1 proteins; Polysaccharide Lyases (PL) in 2 proteins; Auxiliary Activitys (AA) in 1 proteins; Carbohydrate-Binding Modules (CBM) in 3 proteins

GH18
  chitinase [ABY65750.1]
GT1
  EgT [ABY65856.1]
PL23
  occlusion-derived virus envelope protein 66a (Odv-e66A) [ABY65777.1]
  occlusion-derived virus envelope protein 66b (Odv-e66B) [ABY65845.1]
AA10
  Gp37 [ABY65755.1]
CBM14
  ChtB1 [ABY65735.1]
  ORF26 [ABY65752.1]
  vp91 capsid protein [ABY65801.1]